Ascorbate and aldarate metabolism - Variovorax xiamenensis
KEGG pathway vaw00053
Organism: Variovorax xiamenensis (Prokaryotes > Bacteria > Betaproteobacteria > Variovorax)
Derived from the reference map by orthology, which does not show that the pathway is active here.
Only part of this genome's gene assignments is listed here.
Class: Metabolism > Carbohydrate metabolism

[Reactions]
  D-Glucuronolactone <=> D-Glucarate. D-Glucuronolactone + NAD+ + 2 H2O <=> D-Glucarate + NADH + H+ (R02957, EC 1.2.1.3). Catalysed by aldehyde dehydrogenase (NAD+): SFB74_14655.
  D-Glucarate <=> 5-Dehydro-4-deoxy-D-glucarate. D-Glucarate <=> 5-Dehydro-4-deoxy-D-glucarate + H2O (R02752, EC 4.2.1.40). Catalysed by glucarate dehydratase: gudD (SFB74_21905).
  5-Dehydro-4-deoxy-D-glucarate <=> 2,5-Dioxopentanoate. 5-Dehydro-4-deoxy-D-glucarate <=> 2,5-Dioxopentanoate + H2O + CO2 (R02279, EC 4.2.1.41). Catalysed by 5-dehydro-4-deoxyglucarate dehydratase: kdgD (SFB74_21920).
  2,5-Dioxopentanoate <=> 2-Oxoglutarate. 2,5-Dioxopentanoate + NADP+ + H2O <=> 2-Oxoglutarate + NADPH + H+ (R00264, EC 1.2.1.3). Catalysed by aldehyde dehydrogenase (NAD+): SFB74_14655.
  D-Glucarate <=> 2-Dehydro-3-deoxy-D-glucarate. D-Glucarate <=> 2-Dehydro-3-deoxy-D-glucarate + H2O (R08056, EC 4.2.1.40). Catalysed by glucarate dehydratase: gudD.
  D-Galactarate <=> 5-Dehydro-4-deoxy-D-glucarate. D-Galactarate <=> 5-Dehydro-4-deoxy-D-glucarate + H2O (R05608, EC 4.2.1.42). Catalysed by galactarate dehydratase: garD (SFB74_21960).
